Organism: Eragrostis tef
Source: PlantRegMap (part 5 of 7)
Method: promoter scan with the factor's binding motif, no further support

Genes with the motif in their promoter, continued:
maker-scaffold5712-augustus-gene-2.33, maker-scaffold3116-augustus-gene-1.43, maker-scaffold811-augustus-gene-0.31, maker-scaffold10666-augustus-gene-0.2, maker-scaffold1468-augustus-gene-0.33, maker-scaffold4729-snap-gene-1.10, maker-scaffold973-snap-gene-3.40, maker-scaffold405-augustus-gene-1.20, maker-scaffold8769-snap-gene-0.3, augustus_masked-scaffold7856-abinit-gene-0.3, maker-scaffold3842-snap-gene-1.30, maker-scaffold8050-snap-gene-0.44, snap_masked-scaffold1945-abinit-gene-0.29, maker-scaffold11835-augustus-gene-0.33, maker-scaffold9204-augustus-gene-0.15, maker-scaffold1422-snap-gene-1.36, maker-scaffold6342-augustus-gene-0.33, maker-scaffold4011-snap-gene-0.43, maker-scaffold6047-snap-gene-1.20, snap_masked-scaffold8574-abinit-gene-0.11, snap_masked-scaffold1865-abinit-gene-0.22, snap_masked-scaffold212-abinit-gene-0.13, maker-scaffold2104-snap-gene-0.26, augustus_masked-scaffold8545-abinit-gene-0.5, maker-scaffold1894-augustus-gene-1.31,
snap_masked-scaffold2532-abinit-gene-1.13, maker-scaffold6476-augustus-gene-0.30, maker-scaffold269-augustus-gene-3.6, maker-scaffold605-snap-gene-1.23, maker-scaffold3794-augustus-gene-0.33, maker-scaffold3250-snap-gene-1.30, maker-scaffold9237-snap-gene-0.38, maker-scaffold2755-augustus-gene-0.18, maker-scaffold3487-snap-gene-0.45, maker-scaffold5350-augustus-gene-0.43, maker-scaffold6425-augustus-gene-2.39, maker-scaffold880-snap-gene-0.35, maker-scaffold15061-snap-gene-0.25, maker-scaffold686-augustus-gene-0.43, maker-scaffold4337-snap-gene-0.43, maker-scaffold1483-augustus-gene-1.31, maker-scaffold5830-augustus-gene-0.20, maker-scaffold913-augustus-gene-0.23, augustus_masked-scaffold816-abinit-gene-1.4, augustus_masked-scaffold966-abinit-gene-0.3, augustus_masked-scaffold362-abinit-gene-1.6, maker-scaffold5862-snap-gene-0.33, augustus_masked-scaffold100-abinit-gene-1.5, augustus_masked-scaffold2697-abinit-gene-0.9, maker-scaffold5458-augustus-gene-2.32,
maker-scaffold2726-snap-gene-0.38, snap_masked-scaffold4519-abinit-gene-1.25, augustus_masked-scaffold5946-abinit-gene-0.0, snap_masked-scaffold1948-abinit-gene-0.31, maker-scaffold1044-augustus-gene-1.36, maker-scaffold4431-snap-gene-1.42, maker-scaffold166-snap-gene-0.34, maker-scaffold1614-snap-gene-0.19, maker-scaffold473-snap-gene-1.31, maker-scaffold3213-snap-gene-0.28, snap_masked-scaffold5782-abinit-gene-0.11, maker-scaffold367-augustus-gene-0.34, maker-scaffold10230-snap-gene-0.8, snap_masked-scaffold364-abinit-gene-2.19, maker-scaffold260-snap-gene-1.14, maker-scaffold389-augustus-gene-3.14, maker-scaffold1113-snap-gene-0.35, maker-scaffold3183-augustus-gene-0.39, maker-scaffold2840-augustus-gene-0.26, snap_masked-scaffold6836-abinit-gene-0.33, maker-scaffold1068-snap-gene-2.45, snap_masked-scaffold13389-abinit-gene-0.8, maker-scaffold368-snap-gene-0.29, maker-scaffold1628-augustus-gene-0.20, maker-scaffold4658-snap-gene-0.18,
maker-scaffold2004-augustus-gene-1.25, maker-scaffold907-snap-gene-0.36, augustus_masked-scaffold721-abinit-gene-0.2, maker-scaffold8466-augustus-gene-0.35, maker-scaffold5094-augustus-gene-0.31, maker-scaffold3771-augustus-gene-0.43, maker-scaffold431-snap-gene-0.23, maker-scaffold3007-snap-gene-0.27, maker-scaffold462-augustus-gene-0.21, maker-scaffold1316-snap-gene-2.5, maker-scaffold10107-snap-gene-0.25, snap_masked-scaffold1171-abinit-gene-0.15, maker-scaffold2905-augustus-gene-1.33, maker-scaffold3116-augustus-gene-1.46, augustus_masked-scaffold51-abinit-gene-0.8, maker-scaffold594-augustus-gene-1.17, augustus_masked-scaffold4349-abinit-gene-2.8, maker-scaffold2130-snap-gene-3.33, maker-scaffold5550-augustus-gene-0.31, maker-scaffold4637-snap-gene-0.38, augustus_masked-scaffold955-abinit-gene-1.11, maker-scaffold1678-augustus-gene-0.20, maker-scaffold719-augustus-gene-0.32, maker-scaffold6860-augustus-gene-0.25, maker-scaffold6986-augustus-gene-0.39,
maker-scaffold4662-augustus-gene-0.25, maker-scaffold3028-snap-gene-1.17, augustus_masked-C8388647-abinit-gene-0.0, maker-scaffold6741-augustus-gene-0.24, maker-scaffold2662-augustus-gene-1.36, maker-scaffold7842-augustus-gene-2.40, maker-scaffold19-snap-gene-1.19, maker-scaffold587-augustus-gene-1.43, maker-scaffold9860-snap-gene-0.33, maker-scaffold315-augustus-gene-1.37, snap_masked-scaffold19415-abinit-gene-0.2, snap_masked-scaffold907-abinit-gene-1.21, maker-scaffold683-snap-gene-0.60, maker-scaffold7614-snap-gene-0.18, maker-scaffold614-snap-gene-0.22, maker-scaffold1387-augustus-gene-0.38, maker-scaffold6772-augustus-gene-0.11, maker-scaffold5601-augustus-gene-0.32, maker-scaffold2930-snap-gene-1.41, snap_masked-scaffold3400-abinit-gene-1.24, augustus_masked-scaffold14755-abinit-gene-0.5, snap_masked-scaffold13848-abinit-gene-0.8, maker-scaffold14766-augustus-gene-0.2, maker-scaffold3040-augustus-gene-0.36, augustus_masked-scaffold425-abinit-gene-1.7,
maker-scaffold12988-augustus-gene-0.19, maker-scaffold7933-augustus-gene-0.42, maker-scaffold10287-augustus-gene-0.32, snap_masked-scaffold4011-abinit-gene-0.11, maker-scaffold2395-snap-gene-0.26, maker-scaffold4609-augustus-gene-0.41, maker-scaffold2274-augustus-gene-0.30, maker-scaffold367-snap-gene-0.38, maker-scaffold7686-augustus-gene-1.46, maker-scaffold9577-snap-gene-0.10, maker-scaffold2782-snap-gene-2.40, maker-scaffold1052-augustus-gene-1.50, snap_masked-scaffold7787-abinit-gene-0.8, augustus_masked-scaffold474-abinit-gene-1.8, maker-scaffold2847-augustus-gene-2.33, augustus_masked-scaffold5054-abinit-gene-0.9, maker-scaffold7461-snap-gene-0.21, maker-scaffold9020-snap-gene-0.21, maker-scaffold7931-snap-gene-2.18, maker-scaffold7491-augustus-gene-0.12, maker-scaffold847-snap-gene-0.33, maker-scaffold791-snap-gene-0.26, snap_masked-scaffold1697-abinit-gene-1.25, maker-scaffold2125-augustus-gene-0.8, maker-scaffold5535-augustus-gene-0.14,
maker-scaffold330-snap-gene-0.43, maker-scaffold3692-snap-gene-0.57, maker-scaffold6398-augustus-gene-0.31, maker-scaffold4637-augustus-gene-0.30, maker-scaffold5522-augustus-gene-0.32, maker-scaffold1355-snap-gene-0.43, maker-scaffold5789-snap-gene-0.35, snap_masked-scaffold12170-abinit-gene-0.11, maker-scaffold5298-augustus-gene-0.29, maker-scaffold624-snap-gene-1.36, augustus_masked-scaffold1068-abinit-gene-2.0, augustus_masked-scaffold11358-abinit-gene-0.4, augustus_masked-scaffold19011-abinit-gene-0.0, maker-scaffold6969-snap-gene-0.39, maker-scaffold2309-snap-gene-0.12, maker-scaffold5926-augustus-gene-1.40, maker-scaffold1384-snap-gene-0.22, maker-scaffold3829-augustus-gene-2.12, maker-scaffold116-snap-gene-0.52, maker-scaffold608-augustus-gene-0.28, snap_masked-scaffold1028-abinit-gene-1.21, maker-scaffold1053-augustus-gene-0.20, maker-scaffold9953-snap-gene-0.13, maker-scaffold1961-snap-gene-0.17, maker-scaffold6398-snap-gene-1.15,
maker-scaffold8269-augustus-gene-0.41, maker-scaffold1518-snap-gene-0.41, maker-scaffold17489-snap-gene-0.22, maker-scaffold2497-snap-gene-0.63, maker-scaffold7356-snap-gene-0.45, maker-scaffold6366-snap-gene-0.12, maker-scaffold13194-snap-gene-0.36, maker-scaffold8549-augustus-gene-0.37, maker-scaffold9292-snap-gene-0.12, maker-scaffold3660-augustus-gene-0.17, maker-scaffold2910-augustus-gene-1.46, maker-scaffold174-augustus-gene-0.27, maker-scaffold4318-augustus-gene-0.25, maker-scaffold1027-snap-gene-1.52, maker-scaffold11926-augustus-gene-0.28, maker-scaffold5440-snap-gene-0.32, maker-scaffold883-augustus-gene-2.46, maker-scaffold1740-snap-gene-0.36, maker-scaffold2454-augustus-gene-0.19, maker-scaffold11148-snap-gene-0.17, maker-scaffold6975-augustus-gene-0.15, maker-scaffold2566-augustus-gene-0.34, maker-scaffold4537-snap-gene-0.29, snap_masked-scaffold1051-abinit-gene-0.19, maker-scaffold5789-snap-gene-0.39,
maker-scaffold2024-snap-gene-0.22, maker-scaffold48-augustus-gene-3.43, maker-scaffold6986-augustus-gene-1.24, snap_masked-scaffold1824-abinit-gene-0.27, maker-scaffold13043-augustus-gene-0.5, maker-scaffold4766-augustus-gene-0.39, maker-scaffold783-augustus-gene-1.47, maker-scaffold2824-snap-gene-0.17, maker-scaffold931-augustus-gene-2.33, augustus_masked-scaffold6445-abinit-gene-0.4, maker-scaffold787-augustus-gene-0.30, maker-scaffold5224-snap-gene-0.28, maker-scaffold2318-snap-gene-1.47, maker-scaffold2103-snap-gene-0.27, maker-scaffold1490-augustus-gene-1.39, maker-scaffold2342-augustus-gene-0.26, maker-scaffold1452-snap-gene-0.52, maker-scaffold832-augustus-gene-0.37, maker-scaffold5042-snap-gene-0.59, maker-scaffold5703-snap-gene-0.12, maker-scaffold20-snap-gene-1.54, maker-scaffold3778-augustus-gene-1.42, snap_masked-scaffold11-abinit-gene-0.6, maker-scaffold6398-augustus-gene-0.29, augustus_masked-scaffold2443-abinit-gene-0.12,
maker-scaffold1214-snap-gene-0.41, maker-scaffold5486-snap-gene-0.40, maker-scaffold1772-augustus-gene-1.32, maker-scaffold1327-snap-gene-4.53, augustus_masked-scaffold5749-abinit-gene-0.6, maker-scaffold226-augustus-gene-1.38, maker-scaffold4605-augustus-gene-1.18, maker-scaffold12157-snap-gene-0.18, maker-scaffold7159-augustus-gene-0.23, maker-scaffold2811-snap-gene-0.34, augustus_masked-scaffold5601-abinit-gene-2.10, maker-scaffold7787-augustus-gene-0.28, maker-scaffold566-augustus-gene-0.31, augustus_masked-scaffold5218-abinit-gene-0.6, snap_masked-scaffold388-abinit-gene-0.15, maker-scaffold1794-snap-gene-0.36, augustus_masked-scaffold931-abinit-gene-0.8, maker-scaffold5667-snap-gene-0.39, snap_masked-scaffold2301-abinit-gene-1.23, maker-scaffold13588-augustus-gene-0.19, maker-scaffold3196-augustus-gene-0.39, maker-scaffold8062-snap-gene-0.43, maker-scaffold7608-snap-gene-0.36, maker-scaffold3685-augustus-gene-0.28, maker-scaffold1795-snap-gene-1.47,
maker-scaffold2161-snap-gene-0.41, maker-scaffold5224-snap-gene-0.30, maker-scaffold2400-snap-gene-2.46, maker-scaffold166-snap-gene-0.35, snap_masked-scaffold768-abinit-gene-0.17, maker-scaffold561-snap-gene-0.24, maker-scaffold2670-snap-gene-1.28, maker-scaffold3677-augustus-gene-0.27, maker-scaffold4515-augustus-gene-0.30, maker-scaffold7073-snap-gene-1.19, maker-scaffold2138-augustus-gene-0.26, augustus_masked-scaffold679-abinit-gene-0.2, maker-scaffold730-augustus-gene-0.10, maker-scaffold725-snap-gene-1.33, maker-scaffold449-augustus-gene-2.31, maker-scaffold205-augustus-gene-0.9, snap_masked-scaffold6146-abinit-gene-0.14, maker-scaffold17-snap-gene-1.49, snap_masked-scaffold416-abinit-gene-1.16, maker-scaffold3942-augustus-gene-1.38, maker-scaffold9623-snap-gene-0.32, maker-scaffold743-augustus-gene-1.35, maker-scaffold3456-augustus-gene-0.18, maker-scaffold1156-augustus-gene-1.33, maker-scaffold10783-augustus-gene-0.22,
maker-scaffold1300-augustus-gene-1.53, snap_masked-scaffold3359-abinit-gene-0.6, maker-scaffold2073-snap-gene-0.45, maker-scaffold2118-augustus-gene-0.24, snap_masked-scaffold423-abinit-gene-0.22, maker-scaffold8862-snap-gene-0.37, maker-scaffold2130-augustus-gene-3.28, maker-scaffold3290-snap-gene-0.19, maker-scaffold5373-augustus-gene-1.37, augustus_masked-scaffold390-abinit-gene-0.10, snap_masked-scaffold526-abinit-gene-2.22, maker-scaffold4009-augustus-gene-0.37, maker-scaffold504-snap-gene-3.19, augustus_masked-scaffold904-abinit-gene-1.2, maker-scaffold1871-snap-gene-0.15, maker-scaffold3924-snap-gene-0.12, maker-scaffold2435-snap-gene-0.45, maker-scaffold1052-augustus-gene-0.35, maker-scaffold9597-snap-gene-0.5, maker-scaffold8350-snap-gene-0.22, maker-scaffold5054-snap-gene-0.26, snap_masked-scaffold2046-abinit-gene-1.27, maker-scaffold3283-snap-gene-0.49, maker-scaffold217-snap-gene-1.54, maker-scaffold7345-augustus-gene-0.25,
maker-scaffold7825-augustus-gene-0.16, maker-scaffold5960-snap-gene-0.44, maker-scaffold2729-snap-gene-0.49, snap_masked-scaffold358-abinit-gene-0.20, maker-scaffold4742-augustus-gene-0.42, snap_masked-scaffold1822-abinit-gene-1.30, maker-scaffold7069-snap-gene-0.35, maker-scaffold937-augustus-gene-0.40, augustus_masked-scaffold1770-abinit-gene-2.0, augustus_masked-scaffold2684-abinit-gene-0.3, maker-scaffold450-snap-gene-2.18, maker-scaffold9872-snap-gene-0.36, maker-scaffold1197-snap-gene-1.52, maker-scaffold1894-snap-gene-0.42, maker-scaffold880-augustus-gene-1.27, maker-scaffold2491-augustus-gene-0.31, augustus_masked-scaffold4443-abinit-gene-0.4, snap_masked-scaffold1502-abinit-gene-0.14, augustus_masked-scaffold8623-abinit-gene-0.18, maker-scaffold3203-augustus-gene-1.44, snap_masked-scaffold1533-abinit-gene-0.15, maker-scaffold7292-snap-gene-0.34, maker-scaffold2583-augustus-gene-0.24, maker-scaffold2509-augustus-gene-0.31, maker-scaffold5900-augustus-gene-0.20,
maker-scaffold5743-snap-gene-0.12, maker-scaffold4780-snap-gene-0.17, maker-scaffold955-snap-gene-1.51, maker-scaffold743-snap-gene-0.44, maker-scaffold5253-augustus-gene-0.2, maker-scaffold5242-augustus-gene-0.23, maker-scaffold4141-snap-gene-0.17, snap_masked-scaffold4696-abinit-gene-1.14, maker-scaffold4924-snap-gene-0.38, maker-scaffold235-augustus-gene-0.40, augustus_masked-scaffold1894-abinit-gene-0.7, augustus_masked-scaffold3795-abinit-gene-1.2, augustus_masked-scaffold7156-abinit-gene-0.1, maker-scaffold17543-augustus-gene-0.9, maker-scaffold2876-augustus-gene-1.28, maker-scaffold1757-snap-gene-1.53, maker-scaffold441-augustus-gene-2.33, maker-scaffold5634-augustus-gene-0.31, maker-scaffold2395-snap-gene-0.32, maker-scaffold1102-snap-gene-0.46, maker-scaffold6918-snap-gene-0.29, maker-scaffold6046-snap-gene-0.19, maker-scaffold6024-augustus-gene-0.23, maker-scaffold8964-snap-gene-0.37, snap_masked-scaffold2910-abinit-gene-1.25,
maker-scaffold1646-snap-gene-0.31, maker-scaffold562-augustus-gene-0.32, maker-scaffold2985-augustus-gene-0.19, maker-scaffold2811-augustus-gene-0.28, maker-scaffold2810-snap-gene-0.31, maker-scaffold2730-augustus-gene-0.29, augustus_masked-scaffold2046-abinit-gene-0.2, maker-scaffold3522-augustus-gene-1.60, maker-scaffold4347-augustus-gene-0.11, maker-scaffold721-augustus-gene-0.29, maker-scaffold4519-snap-gene-1.50, maker-scaffold2400-snap-gene-1.45, maker-scaffold4418-snap-gene-0.28, maker-scaffold5866-snap-gene-1.39, augustus_masked-scaffold1881-abinit-gene-0.0, maker-scaffold2972-snap-gene-1.60, snap_masked-scaffold3646-abinit-gene-0.13, snap_masked-scaffold5062-abinit-gene-2.27, snap_masked-scaffold1669-abinit-gene-0.8, maker-scaffold1761-augustus-gene-0.25, maker-scaffold4044-augustus-gene-0.44, maker-scaffold5041-snap-gene-1.50, maker-scaffold6351-snap-gene-0.56, snap_masked-scaffold7999-abinit-gene-0.19, maker-scaffold4608-snap-gene-1.49,
maker-scaffold1894-snap-gene-0.49, maker-scaffold390-snap-gene-1.36, maker-scaffold3958-augustus-gene-4.27, maker-scaffold11892-augustus-gene-0.10, augustus_masked-scaffold6441-abinit-gene-0.3, maker-scaffold149-snap-gene-1.35, augustus_masked-scaffold5020-abinit-gene-0.3, maker-scaffold1497-snap-gene-1.21, maker-scaffold609-augustus-gene-1.10, augustus_masked-scaffold8561-abinit-gene-0.1, maker-scaffold4318-snap-gene-1.37, maker-scaffold4691-augustus-gene-0.37, maker-scaffold1476-augustus-gene-2.14, maker-scaffold2606-augustus-gene-0.27, maker-scaffold1596-augustus-gene-2.32, snap_masked-scaffold4050-abinit-gene-0.9, maker-scaffold3209-snap-gene-0.33, augustus_masked-scaffold2236-abinit-gene-1.17, snap_masked-scaffold1697-abinit-gene-1.21, maker-scaffold7646-augustus-gene-0.19, maker-scaffold1093-snap-gene-0.49, maker-scaffold1419-snap-gene-0.37, maker-scaffold6947-augustus-gene-0.33, maker-scaffold6915-snap-gene-0.45, maker-scaffold798-snap-gene-0.32,
snap_masked-scaffold2133-abinit-gene-1.17, maker-scaffold2842-snap-gene-0.5, maker-scaffold4802-snap-gene-0.55, snap_masked-scaffold3598-abinit-gene-0.20, maker-scaffold3397-augustus-gene-1.21, maker-scaffold1634-augustus-gene-0.28, snap_masked-scaffold7260-abinit-gene-0.14, maker-scaffold6718-augustus-gene-0.15, maker-scaffold854-augustus-gene-0.35, maker-scaffold62-snap-gene-1.44, maker-scaffold3127-augustus-gene-0.36, maker-scaffold263-snap-gene-1.37, snap_masked-scaffold8652-abinit-gene-0.19, maker-scaffold3096-augustus-gene-1.60, maker-scaffold12179-snap-gene-0.18, snap_masked-scaffold4011-abinit-gene-0.12, snap_masked-scaffold5635-abinit-gene-1.15, maker-scaffold1946-snap-gene-0.46, maker-scaffold3461-snap-gene-0.1, maker-scaffold4589-snap-gene-2.20, augustus_masked-scaffold779-abinit-gene-0.9, maker-scaffold2802-snap-gene-0.26, snap_masked-scaffold5761-abinit-gene-1.13, maker-scaffold10665-augustus-gene-0.10, augustus_masked-scaffold3429-abinit-gene-0.1,
maker-scaffold3287-augustus-gene-0.36, maker-scaffold2011-augustus-gene-0.28, maker-scaffold6004-snap-gene-1.61, maker-scaffold1186-augustus-gene-1.24, maker-scaffold3982-snap-gene-0.37, maker-scaffold4447-snap-gene-0.20, maker-scaffold4200-snap-gene-0.16, augustus_masked-scaffold6292-abinit-gene-0.0, maker-scaffold2779-snap-gene-1.63, maker-scaffold2045-augustus-gene-3.45, augustus_masked-scaffold2814-abinit-gene-0.6, maker-scaffold4749-augustus-gene-0.36, maker-scaffold7168-snap-gene-0.34, maker-scaffold9015-augustus-gene-0.30, maker-scaffold1946-augustus-gene-1.52, snap_masked-scaffold5026-abinit-gene-0.4, maker-scaffold10916-augustus-gene-0.32, maker-scaffold2636-augustus-gene-2.34, maker-scaffold1898-augustus-gene-0.46, maker-scaffold3096-augustus-gene-1.47, maker-scaffold6829-augustus-gene-0.37, maker-scaffold2717-snap-gene-0.52, maker-scaffold6283-augustus-gene-1.35, maker-scaffold610-augustus-gene-1.44, maker-scaffold378-augustus-gene-0.36,
maker-scaffold878-augustus-gene-0.21, augustus_masked-scaffold362-abinit-gene-0.5, snap_masked-scaffold1630-abinit-gene-1.11, maker-scaffold1980-snap-gene-1.38, maker-scaffold3402-snap-gene-0.30, maker-scaffold1319-snap-gene-1.21, maker-scaffold7713-augustus-gene-0.24, maker-scaffold1341-augustus-gene-1.40, augustus_masked-scaffold3161-abinit-gene-0.14, maker-scaffold4924-snap-gene-1.37, maker-scaffold664-augustus-gene-2.28, maker-scaffold18923-augustus-gene-0.6, augustus_masked-scaffold4689-abinit-gene-0.4, maker-scaffold1710-snap-gene-2.22, augustus_masked-scaffold3818-abinit-gene-0.1, maker-scaffold706-snap-gene-0.13, maker-scaffold3020-augustus-gene-0.29, maker-scaffold100-augustus-gene-0.37, maker-scaffold8538-snap-gene-0.27, maker-scaffold2360-snap-gene-0.51, maker-scaffold774-snap-gene-1.34, maker-scaffold4524-snap-gene-0.20, maker-scaffold2847-augustus-gene-2.34, augustus_masked-scaffold8086-abinit-gene-0.0, maker-scaffold8020-snap-gene-0.29,
maker-scaffold457-snap-gene-0.31, maker-scaffold5841-snap-gene-2.49, augustus_masked-scaffold5060-abinit-gene-1.2, maker-scaffold174-augustus-gene-0.26, maker-scaffold941-augustus-gene-1.29, maker-scaffold9539-augustus-gene-0.42, maker-scaffold1515-augustus-gene-1.18, maker-scaffold2404-snap-gene-0.43, maker-scaffold7180-snap-gene-0.20, maker-scaffold6774-snap-gene-0.33, maker-scaffold805-augustus-gene-0.49, maker-scaffold3123-augustus-gene-1.31, maker-scaffold3074-augustus-gene-0.36, maker-scaffold2312-augustus-gene-0.31, augustus_masked-scaffold1261-abinit-gene-1.3, maker-scaffold3091-augustus-gene-1.42, maker-scaffold489-snap-gene-1.64, maker-scaffold692-augustus-gene-0.31, maker-scaffold2300-snap-gene-0.56, augustus_masked-scaffold5471-abinit-gene-1.3, augustus_masked-scaffold3682-abinit-gene-1.9, maker-scaffold2449-augustus-gene-1.45, maker-scaffold512-snap-gene-1.57, maker-scaffold6374-augustus-gene-0.25, maker-scaffold5892-augustus-gene-0.18,
maker-scaffold2049-snap-gene-0.29, maker-scaffold1483-augustus-gene-1.33, maker-scaffold3442-snap-gene-1.32, maker-scaffold1197-augustus-gene-4.18, augustus_masked-scaffold343-abinit-gene-1.4, maker-scaffold3173-snap-gene-0.46, maker-scaffold6557-snap-gene-0.39, maker-scaffold282-snap-gene-0.30, snap_masked-scaffold3159-abinit-gene-1.33, maker-scaffold6436-snap-gene-0.23, snap_masked-scaffold1020-abinit-gene-0.28, maker-scaffold9872-augustus-gene-0.29, maker-scaffold1416-augustus-gene-0.35, maker-scaffold1370-snap-gene-0.21, maker-scaffold3272-augustus-gene-0.32, snap_masked-scaffold5506-abinit-gene-0.24, maker-scaffold3265-augustus-gene-0.25, snap_masked-scaffold5477-abinit-gene-1.1, snap_masked-scaffold383-abinit-gene-1.13, maker-scaffold1973-augustus-gene-1.36, snap_masked-scaffold2976-abinit-gene-0.19, maker-scaffold3816-augustus-gene-1.13, maker-scaffold3839-snap-gene-0.23, maker-scaffold7039-snap-gene-0.36, maker-scaffold8290-snap-gene-0.28,
augustus_masked-scaffold1135-abinit-gene-0.7, augustus_masked-scaffold2566-abinit-gene-0.1, maker-scaffold13491-snap-gene-0.1, maker-scaffold4814-augustus-gene-0.26, maker-scaffold226-snap-gene-0.41, maker-scaffold5734-augustus-gene-0.35, maker-scaffold11185-snap-gene-0.27, maker-scaffold15897-snap-gene-0.5, snap_masked-scaffold7401-abinit-gene-0.27, maker-scaffold8262-augustus-gene-0.31, maker-scaffold1490-augustus-gene-0.30, maker-scaffold1940-augustus-gene-1.17, snap_masked-scaffold8257-abinit-gene-0.6, snap_masked-scaffold1098-abinit-gene-1.29, maker-scaffold2786-augustus-gene-0.27, maker-scaffold5093-augustus-gene-0.23, maker-scaffold6903-augustus-gene-0.9, maker-scaffold14415-augustus-gene-0.12, snap_masked-scaffold1429-abinit-gene-2.24, maker-scaffold9193-snap-gene-0.30, maker-scaffold1875-augustus-gene-0.35, augustus_masked-scaffold2863-abinit-gene-0.1, maker-scaffold699-augustus-gene-1.37, snap_masked-scaffold3179-abinit-gene-0.13, maker-scaffold30-snap-gene-0.32,
maker-scaffold5926-augustus-gene-0.39, augustus_masked-scaffold2505-abinit-gene-0.6, maker-scaffold821-snap-gene-0.37, maker-scaffold7128-snap-gene-1.27, maker-scaffold1171-snap-gene-1.51, maker-scaffold2452-augustus-gene-1.45, augustus_masked-scaffold405-abinit-gene-0.1, augustus_masked-scaffold1889-abinit-gene-1.7, maker-scaffold7028-augustus-gene-0.39, maker-scaffold21051-snap-gene-0.4, snap_masked-scaffold6306-abinit-gene-0.13, maker-scaffold1919-augustus-gene-0.32, maker-scaffold944-augustus-gene-1.39, maker-scaffold4653-snap-gene-0.12, maker-scaffold6311-snap-gene-0.32, maker-scaffold3335-augustus-gene-0.19, maker-scaffold6048-snap-gene-0.35, maker-scaffold14670-snap-gene-0.29, maker-scaffold4910-snap-gene-0.49, maker-scaffold12697-augustus-gene-0.15, snap_masked-scaffold8126-abinit-gene-0.7, maker-scaffold9418-snap-gene-0.40, snap_masked-scaffold13341-abinit-gene-0.4, snap_masked-scaffold780-abinit-gene-0.21, maker-scaffold3201-snap-gene-0.32,
snap_masked-scaffold1515-abinit-gene-0.14, maker-scaffold3685-augustus-gene-1.44, maker-scaffold7646-snap-gene-0.23, maker-scaffold6817-snap-gene-0.19, maker-scaffold6775-augustus-gene-0.38, maker-scaffold9064-augustus-gene-0.27, maker-scaffold15752-snap-gene-0.14, maker-scaffold1028-snap-gene-0.43, maker-scaffold722-snap-gene-4.44, maker-scaffold935-snap-gene-0.34, maker-scaffold181-snap-gene-1.67, maker-scaffold6267-snap-gene-0.15, maker-scaffold6077-augustus-gene-0.25, maker-scaffold3091-snap-gene-1.55, maker-scaffold3057-snap-gene-1.21, maker-scaffold782-snap-gene-1.34, augustus_masked-scaffold8873-abinit-gene-0.10, maker-scaffold653-augustus-gene-1.14, maker-scaffold7162-snap-gene-0.28, maker-scaffold27-snap-gene-0.32, maker-scaffold2209-augustus-gene-0.26, maker-scaffold1536-augustus-gene-1.38, maker-scaffold2477-augustus-gene-1.22, snap_masked-scaffold4380-abinit-gene-2.15, maker-scaffold636-snap-gene-0.26,
snap_masked-scaffold939-abinit-gene-0.11, snap_masked-scaffold4172-abinit-gene-1.10, augustus_masked-scaffold4558-abinit-gene-0.1, maker-scaffold4928-augustus-gene-0.29, maker-scaffold2066-augustus-gene-0.41, maker-C8516495-snap-gene-0.1, snap_masked-scaffold466-abinit-gene-2.19, maker-scaffold4337-augustus-gene-0.35, maker-scaffold2565-snap-gene-0.44, maker-scaffold4301-augustus-gene-0.39, maker-scaffold4090-snap-gene-1.30, maker-scaffold5438-snap-gene-0.18, maker-scaffold4589-snap-gene-0.38, augustus_masked-scaffold8123-abinit-gene-0.10, maker-scaffold1949-augustus-gene-0.27, augustus_masked-scaffold1942-abinit-gene-2.4, maker-scaffold2197-snap-gene-1.45, snap_masked-scaffold433-abinit-gene-2.42, maker-scaffold4157-snap-gene-0.28, maker-scaffold1405-augustus-gene-0.24, maker-scaffold7707-augustus-gene-0.37, snap_masked-scaffold2400-abinit-gene-2.29, maker-scaffold11828-augustus-gene-0.26, maker-scaffold5804-augustus-gene-0.48, maker-scaffold553-snap-gene-3.52,
maker-scaffold3672-augustus-gene-0.30, augustus_masked-scaffold11192-abinit-gene-0.1, maker-scaffold17173-augustus-gene-0.6, snap_masked-scaffold203-abinit-gene-1.18, maker-scaffold3737-snap-gene-1.13, snap_masked-scaffold11190-abinit-gene-0.30, snap_masked-scaffold5152-abinit-gene-1.5, maker-scaffold15879-augustus-gene-0.11, maker-scaffold3059-snap-gene-0.26, maker-scaffold2724-snap-gene-0.49, maker-scaffold1180-augustus-gene-0.41, snap_masked-scaffold1064-abinit-gene-1.30, maker-scaffold6646-augustus-gene-0.47, augustus_masked-scaffold51-abinit-gene-3.1, maker-scaffold450-snap-gene-0.25, maker-scaffold5028-augustus-gene-0.14, maker-scaffold5567-augustus-gene-1.41, maker-scaffold2229-augustus-gene-0.32, snap_masked-scaffold1146-abinit-gene-1.20, maker-scaffold2636-augustus-gene-2.39, snap_masked-scaffold3936-abinit-gene-0.17, augustus_masked-scaffold7214-abinit-gene-0.3, augustus_masked-scaffold4685-abinit-gene-0.1, maker-scaffold3258-augustus-gene-1.27, snap_masked-scaffold332-abinit-gene-2.7,
maker-scaffold1137-augustus-gene-0.30, maker-scaffold1658-augustus-gene-0.45, maker-scaffold72-augustus-gene-1.26, augustus_masked-scaffold10607-abinit-gene-0.2, augustus_masked-scaffold2546-abinit-gene-0.1, snap_masked-scaffold8084-abinit-gene-0.11, maker-scaffold805-augustus-gene-0.48, maker-scaffold2327-augustus-gene-1.34, maker-scaffold12370-augustus-gene-0.21, maker-scaffold3954-augustus-gene-0.23, maker-scaffold708-augustus-gene-1.2, maker-scaffold565-augustus-gene-0.30, augustus_masked-scaffold474-abinit-gene-1.4, maker-scaffold8749-augustus-gene-0.21, maker-scaffold1513-augustus-gene-0.30, snap_masked-scaffold364-abinit-gene-0.23, maker-scaffold103-snap-gene-1.24, maker-scaffold9656-snap-gene-0.9, maker-scaffold1798-snap-gene-0.53, maker-scaffold3092-augustus-gene-0.33, maker-scaffold458-augustus-gene-0.31, maker-scaffold8851-augustus-gene-0.14, maker-scaffold1795-augustus-gene-2.43, maker-scaffold99-augustus-gene-2.34, maker-scaffold116-augustus-gene-0.37,
maker-scaffold12446-snap-gene-0.28, maker-scaffold5368-augustus-gene-0.24, maker-scaffold786-snap-gene-1.37, maker-scaffold3774-snap-gene-2.42, maker-scaffold11238-augustus-gene-0.8, maker-scaffold5482-augustus-gene-0.39, maker-scaffold4609-augustus-gene-0.40, maker-scaffold552-snap-gene-0.40, maker-scaffold1795-augustus-gene-1.42, maker-scaffold4032-snap-gene-0.24, snap_masked-scaffold6368-abinit-gene-0.9, maker-scaffold10791-snap-gene-0.36, maker-scaffold2914-augustus-gene-1.53, maker-scaffold7057-snap-gene-0.39, augustus_masked-scaffold6155-abinit-gene-0.3, maker-scaffold1297-snap-gene-0.56, maker-scaffold5668-snap-gene-1.14, maker-scaffold1402-augustus-gene-1.32, maker-scaffold3564-augustus-gene-0.28, maker-scaffold4349-augustus-gene-2.37, maker-scaffold4605-snap-gene-1.24, maker-scaffold435-snap-gene-0.35, maker-scaffold9213-augustus-gene-0.23, maker-scaffold472-snap-gene-0.17, maker-scaffold209-augustus-gene-0.27,
maker-scaffold9950-augustus-gene-0.7, snap_masked-C8439995-abinit-gene-0.1, maker-scaffold674-augustus-gene-0.26, maker-scaffold1687-augustus-gene-1.18, maker-scaffold880-snap-gene-1.36, maker-scaffold3982-augustus-gene-0.22, maker-scaffold793-snap-gene-0.27, augustus_masked-scaffold2252-abinit-gene-0.3, maker-scaffold389-snap-gene-1.49, snap_masked-scaffold7726-abinit-gene-0.4, maker-scaffold11778-snap-gene-0.22, maker-scaffold1386-snap-gene-0.24, maker-scaffold547-augustus-gene-0.16, maker-scaffold4895-augustus-gene-0.34, maker-scaffold12556-augustus-gene-0.10, maker-scaffold8928-snap-gene-0.15, snap_masked-scaffold1083-abinit-gene-3.16, augustus_masked-scaffold5051-abinit-gene-1.0, maker-scaffold5408-augustus-gene-0.32, maker-scaffold2466-snap-gene-0.33, maker-scaffold433-snap-gene-1.46, maker-scaffold4400-augustus-gene-0.20, snap_masked-scaffold5435-abinit-gene-1.8, maker-scaffold1976-augustus-gene-1.31, maker-scaffold1698-snap-gene-0.43,
maker-scaffold1536-snap-gene-1.44, maker-scaffold8032-snap-gene-1.28, maker-scaffold19303-snap-gene-0.15, snap_masked-scaffold696-abinit-gene-0.20, snap_masked-scaffold10916-abinit-gene-0.10, augustus_masked-scaffold1219-abinit-gene-1.14, maker-scaffold18-snap-gene-0.27, maker-scaffold8352-augustus-gene-0.33, snap_masked-scaffold6906-abinit-gene-0.5, maker-scaffold754-snap-gene-0.33, maker-scaffold610-augustus-gene-2.59, augustus_masked-scaffold3423-abinit-gene-0.13, maker-scaffold2777-snap-gene-1.59, maker-scaffold5542-snap-gene-0.9, maker-scaffold1767-snap-gene-2.37, maker-scaffold15919-snap-gene-0.18, maker-scaffold3990-snap-gene-0.29, maker-scaffold1673-snap-gene-0.66, maker-scaffold287-snap-gene-0.45, maker-scaffold1951-augustus-gene-1.24, maker-scaffold3770-augustus-gene-0.34, maker-scaffold4783-snap-gene-0.9, maker-scaffold2074-snap-gene-0.36, maker-scaffold6631-snap-gene-0.34, maker-scaffold1039-augustus-gene-3.44

Regulon: maker-scaffold7926-augustus-gene-0.14 targets
